Transport in unclassified Gemmiger (metagenomic species pangenome msp_0456)
Subsystem of Gut microbiome atlas model msp_0456, a genome-scale metabolic model of unclassified Gemmiger (metagenomic species pangenome msp_0456). It holds 162 reactions.
The model file names no subsystems; reactions are grouped by the subsystem or pathway that their identifiers have in BiGG, VMH, KEGG or MetaCyc, so a group may be only a fragment of its pathway.

- Cl- [boundary] <-> Cl- [cytosol]. t_Cl, no gene assigned.
- Sulfate [boundary] <-> Sulfate [cytosol]. t_Sulfate, no gene assigned.
- Cu2+ [boundary] <-> Cu2+ [cytosol]. t_Cu2+, no gene assigned.
- Mg [boundary] <-> Mg [cytosol]. t_Mg, no gene assigned.
- Ca2+ [boundary] <-> Ca2+ [cytosol]. t_Ca2+, no gene assigned.
- NH3 [boundary] <-> NH3 [cytosol]. t_NH3, no gene assigned.
- H2O [boundary] <-> H2O [cytosol]. t_H2O, no gene assigned.
- Biomass [boundary] <-> Biomass [cytosol]. t_Biomass, no gene assigned.
- Butyrate [boundary] <-> Butyrate [cytosol]. t_Butyrate, no gene assigned.
- D-Lactate [boundary] <-> D-Lactate [cytosol]. t_D-Lactate, no gene assigned.
- Ethanol [boundary] <-> Ethanol [cytosol]. t_Ethanol, no gene assigned.
- Formate [boundary] <-> Formate [cytosol]. t_Formate, no gene assigned.
- H2 [boundary] <-> H2 [cytosol]. t_H2, no gene assigned.
- Nitrite [boundary] <-> Nitrite [cytosol]. t_Nitrite, no gene assigned.
- Phosphate [boundary] <-> Phosphate [cytosol]. t_Phosphate, no gene assigned.
- Propionate [boundary] <-> Propionate [cytosol]. t_Propionate, no gene assigned.
- O2 [boundary] <-> O2 [cytosol]. t_O2, no gene assigned.
- D-Glucose [boundary] <-> D-Glucose [cytosol]. t_D-Glucose, no gene assigned.
- CO2 [boundary] <-> CO2 [cytosol]. t_CO2, no gene assigned.
- Acetate [boundary] <-> Acetate [cytosol]. t_Acetate, no gene assigned.
- Succinate [boundary] <-> Succinate [cytosol]. t_Succinate, no gene assigned.
- (S,S)-2,3-Butanediol [boundary] <-> (S,S)-2,3-Butanediol [cytosol]. t_(S,S)-2,3-Butanediol, no gene assigned.
- H2S [boundary] <-> H2S [cytosol]. t_H2S, no gene assigned.
- Fe2+ [boundary] <-> Fe2+ [cytosol]. t_Fe2, no gene assigned.
- fe3 [boundary] <-> fe3 [cytosol]. t_fe3, no gene assigned.
- Acetaldehyde [boundary] <-> Acetaldehyde [cytosol]. t_Acetaldehyde, no gene assigned.
- Adenosine [boundary] <-> Adenosine [cytosol]. t_Adenosine, no gene assigned.
- AMP [boundary] <-> AMP [cytosol]. t_AMP, no gene assigned.
- Amylotriose [boundary] <-> Amylotriose [cytosol]. t_Amylotriose, no gene assigned.
- BIOT [boundary] <-> BIOT [cytosol]. t_BIOT, no gene assigned.
- Choline [boundary] <-> Choline [cytosol]. t_Choline, no gene assigned.
- Cytidine [boundary] <-> Cytidine [cytosol]. t_Cytidine, no gene assigned.
- Cytosine [boundary] <-> Cytosine [cytosol]. t_Cytosine, no gene assigned.
- D-Alanine [boundary] <-> D-Alanine [cytosol]. t_DAlanine, no gene assigned.
- Deoxyadenosine [boundary] <-> Deoxyadenosine [cytosol]. t_Deoxyadenosine, no gene assigned.
- Deoxycytidine [boundary] <-> Deoxycytidine [cytosol]. t_Deoxycytidine, no gene assigned.
- Deoxyguanosine [boundary] <-> Deoxyguanosine [cytosol]. t_Deoxyguanosine, no gene assigned.
- Deoxyinosine [boundary] <-> Deoxyinosine [cytosol]. t_Deoxyinosine, no gene assigned.
- Deoxyuridine [boundary] <-> Deoxyuridine [cytosol]. t_Deoxyuridine, no gene assigned.
- D-Ribose [boundary] <-> D-Ribose [cytosol]. t_DRibose, no gene assigned.
- D-Serine [boundary] <-> D-Serine [cytosol]. t_DSerine, no gene assigned.
- GLUM [boundary] <-> GLUM [cytosol]. t_GLUM, no gene assigned.
- Glycerol [boundary] <-> Glycerol [cytosol]. t_Glycerol, no gene assigned.
- GSH [boundary] <-> GSH [cytosol]. t_GSH, no gene assigned.
- Guanine [boundary] <-> Guanine [cytosol]. t_Guanine, no gene assigned.
- H2S2O3 [boundary] <-> H2S2O3 [cytosol]. t_H2S2O3, no gene assigned.
- Heme [boundary] <-> Heme [cytosol]. t_Heme, no gene assigned.
- Homocysteine [boundary] <-> Homocysteine [cytosol]. t_Homocysteine, no gene assigned.
- HYXN [boundary] <-> HYXN [cytosol]. t_HYXN, no gene assigned.
- Inosine [boundary] <-> Inosine [cytosol]. t_Inosine, no gene assigned.
- LACT [boundary] <-> LACT [cytosol]. t_LACT, no gene assigned.
- L-Alanine [boundary] <-> L-Alanine [cytosol]. t_LAlanine, no gene assigned.
- L-Arabinose [boundary] <-> L-Arabinose [cytosol]. t_LArabinose, no gene assigned.
- L-Arginine [boundary] <-> L-Arginine [cytosol]. t_LArginine, no gene assigned.
- L-Asparagine [boundary] <-> L-Asparagine [cytosol]. t_LAsparagine, no gene assigned.
- L-Aspartate [boundary] <-> L-Aspartate [cytosol]. t_LAspartate, no gene assigned.
- L-Cysteine [boundary] <-> L-Cysteine [cytosol]. t_LCysteine, no gene assigned.
- L-Glutamate [boundary] <-> L-Glutamate [cytosol]. t_LGlutamate, no gene assigned.
- L-Glutamine [boundary] <-> L-Glutamine [cytosol]. t_LGlutamine, no gene assigned.
- L-Histidine [boundary] <-> L-Histidine [cytosol]. t_LHistidine, no gene assigned.
- L-Inositol [boundary] <-> L-Inositol [cytosol]. t_LInositol, no gene assigned.
- L-Isoleucine [boundary] <-> L-Isoleucine [cytosol]. t_LIsoleucine, no gene assigned.
- L-Leucine [boundary] <-> L-Leucine [cytosol]. t_LLeucine, no gene assigned.
- L-Lysine [boundary] <-> L-Lysine [cytosol]. t_LLysine, no gene assigned.
- L-Methionine [boundary] <-> L-Methionine [cytosol]. t_LMethionine, no gene assigned.
- L-Phenylalanine [boundary] <-> L-Phenylalanine [cytosol]. t_LPhenylalanine, no gene assigned.
- L-Threonine [boundary] <-> L-Threonine [cytosol]. t_LThreonine, no gene assigned.
- L-Tryptophan [boundary] <-> L-Tryptophan [cytosol]. t_LTryptophan, no gene assigned.
- L-Tyrosine [boundary] <-> L-Tyrosine [cytosol]. t_LTyrosine, no gene assigned.
- L-Valine [boundary] <-> L-Valine [cytosol]. t_LValine, no gene assigned.
- Maltose [boundary] <-> Maltose [cytosol]. t_Maltose, no gene assigned.
- Niacin [boundary] <-> Niacin [cytosol]. t_Niacin, no gene assigned.
- Ornithine [boundary] <-> Ornithine [cytosol]. t_Ornithine, no gene assigned.
- PPi [boundary] <-> PPi [cytosol]. t_PPi, no gene assigned.
- Pyridoxol [boundary] <-> Pyridoxol [cytosol]. t_Pyridoxol, no gene assigned.
- XAN [boundary] <-> XAN [cytosol]. t_XAN, no gene assigned.
- (R)-3-Hydroxybutanoate [boundary] <-> (R)-3-Hydroxybutanoate [cytosol]. t_(R)3Hydroxybutanoate, no gene assigned.
- 5'-Deoxyadenosine [boundary] <-> 5'-Deoxyadenosine [cytosol]. t_5Deoxyadenosine, no gene assigned.
- Acetoacetate [boundary] <-> Acetoacetate [cytosol]. t_Acetoacetate, no gene assigned.
- Calomide [boundary] <-> Calomide [cytosol]. t_Calomide, no gene assigned.
- Cbl [boundary] <-> Cbl [cytosol]. t_Cbl, no gene assigned.
- Citrate [boundary] <-> Citrate [cytosol]. t_Citrate, no gene assigned.
- Cys-Gly [boundary] <-> Cys-Gly [cytosol]. t_CysGly, no gene assigned.
- Dulcose [boundary] <-> Dulcose [cytosol]. t_Dulcose, no gene assigned.
- Glycine [boundary] <-> Glycine [cytosol]. t_Glycine, no gene assigned.
- Glycolaldehyde [boundary] <-> Glycolaldehyde [cytosol]. t_Glycolaldehyde, no gene assigned.
- L-Proline [boundary] <-> L-Proline [cytosol]. t_LProline, no gene assigned.
- Maltohexaose [boundary] <-> Maltohexaose [cytosol]. t_Maltohexaose, no gene assigned.
- Methanol [boundary] <-> Methanol [cytosol]. t_Methanol, no gene assigned.
- N-Acetyl-D-glucosamine [boundary] <-> N-Acetyl-D-glucosamine [cytosol]. t_NAcetylDglucosamine, no gene assigned.
- PM [boundary] <-> PM [cytosol]. t_PM, no gene assigned.
- Putrescine [boundary] <-> Putrescine [cytosol]. t_Putrescine, no gene assigned.
- Pyridoxal [boundary] <-> Pyridoxal [cytosol]. t_Pyridoxal, no gene assigned.
- Riboflavin [boundary] <-> Riboflavin [cytosol]. t_Riboflavin, no gene assigned.
- Salicin [boundary] <-> Salicin [cytosol]. t_Salicin, no gene assigned.
- Sorbitol [boundary] <-> Sorbitol [cytosol]. t_Sorbitol, no gene assigned.
- Spermidine [boundary] <-> Spermidine [cytosol]. t_Spermidine, no gene assigned.
- Sucrose [boundary] <-> Sucrose [cytosol]. t_Sucrose, no gene assigned.
- Taurine [boundary] <-> Taurine [cytosol]. t_Taurine, no gene assigned.
- Thiamin [boundary] <-> Thiamin [cytosol]. t_Thiamin, no gene assigned.
- Thyminose [boundary] <-> Thyminose [cytosol]. t_Thyminose, no gene assigned.
- TRHL [boundary] <-> TRHL [cytosol]. t_TRHL, no gene assigned.
- Uracil [boundary] <-> Uracil [cytosol]. t_Uracil, no gene assigned.
- Uridine [boundary] <-> Uridine [cytosol]. t_Uridine, no gene assigned.
- Ursin [boundary] <-> Ursin [cytosol]. t_Ursin, no gene assigned.
- Mn2+ [boundary] <-> Mn2+ [cytosol]. t_Mn2+, no gene assigned.
- Formaldehyde [boundary] <-> Formaldehyde [cytosol]. t_Formaldehyde, no gene assigned.
- Fumarate [boundary] <-> Fumarate [cytosol]. t_Fumarate, no gene assigned.
- Oxidized glutathione [boundary] <-> Oxidized glutathione [cytosol]. t_Oxidized glutathione, no gene assigned.
- Adenine [boundary] <-> Adenine [cytosol]. t_Adenine, no gene assigned.
- Nicotinamide [boundary] <-> Nicotinamide [cytosol]. t_Nicotinamide, no gene assigned.
- 4-Hydroxybenzoate [boundary] <-> 4-Hydroxybenzoate [cytosol]. t_4-Hydroxybenzoate, no gene assigned.
- Co2+ [boundary] <-> Co2+ [cytosol]. t_Co2+, no gene assigned.
- D-Glutamate [boundary] <-> D-Glutamate [cytosol]. t_D-Glutamate, no gene assigned.
- Chorismate [boundary] <-> Chorismate [cytosol]. t_Chorismate, no gene assigned.
- Folate [boundary] <-> Folate [cytosol]. t_Folate, no gene assigned.
- N-Acetyl-D-mannosamine [boundary] <-> N-Acetyl-D-mannosamine [cytosol]. t_N-Acetyl-D-mannosamine, no gene assigned.
- Siroheme [boundary] <-> Siroheme [cytosol]. t_Siroheme, no gene assigned.
- Menaquinone 7 [boundary] <-> Menaquinone 7 [cytosol]. t_Menaquinone 7, no gene assigned.
- NADH [cytosol] + 5 H+ [cytosol] + Menaquinone 7 [cytosol] -> NAD [cytosol] + mql7 [cytosol] + 4 H+ [extracellularC]. NADH dehydrogenase (menaquinone-7 & 4 protons) (EC 1.6.5.3), no gene assigned.
- NADH [cytosol] + 3 H+ [cytosol] + Menaquinone 7 [cytosol] -> NAD [cytosol] + mql7 [cytosol] + 2 H+ [extracellularC]. NADH dehydrogenase (Menaquinone 7 & 2 protons), no gene assigned.
- 2-Demethylmenaquinone 8 [boundary] <-> 2-Demethylmenaquinone 8 [cytosol]. t_2-Demethylmenaquinone 8, no gene assigned.
- NADH [cytosol] + 2-Demethylmenaquinone 8 [cytosol] + H+ [extracellularC] -> NAD [cytosol] + 2-Demethylmenaquinol 8 [cytosol]. NADH dehydrogenase (demethylmenaquinone-8 & 3 protons) (periplasm) (EC 1.6.5.3), no gene assigned.
- NADH [cytosol] + 3.8 H+ [cytosol] + 2-Demethylmenaquinone 8 [cytosol] -> NAD [cytosol] + 2-Demethylmenaquinol 8 [cytosol] + 2.8 H+ [extracellularC]. NADH dehydrogenase (demethylmenaquinone-8 & 2.8 protons) (EC 1.6.5.3), no gene assigned.
- Menaquinone 8 [boundary] <-> Menaquinone 8 [cytosol]. t_Menaquinone 8, no gene assigned.
- NADH [cytosol] + 4 H+ [cytosol] + Menaquinone 8 [cytosol] -> NAD [cytosol] + Menaquinol 8 [cytosol] + 3 H+ [extracellularC]. NADH dehydrogenase (menaquinone-8 & 3 protons) (periplasm) (EC 1.6.5.3), no gene assigned.
- NADH [cytosol] + 3 H+ [cytosol] + Menaquinone 8 [cytosol] -> NAD [cytosol] + Menaquinol 8 [cytosol] + 2 H+ [extracellularC]. NADH dehydrogenase (menaquinone-8 & 2 protons) (EC 1.6.5.3), no gene assigned.
- Ubiquinone-8 [boundary] <-> Ubiquinone-8 [cytosol]. t_Ubiquinone-8, no gene assigned.
- 2-Oxobutyrate [boundary] <-> 2-Oxobutyrate [cytosol]. t_2-Oxobutyrate, no gene assigned.
- 3MOP [boundary] <-> 3MOP [cytosol]. t_3MOP, no gene assigned.
- ABEE [boundary] <-> ABEE [cytosol]. t_ABEE, no gene assigned.
- Neu5Ac [boundary] <-> Neu5Ac [cytosol]. t_Neu5Ac, no gene assigned.
- Glycerol-3-phosphate [boundary] <-> Glycerol-3-phosphate [cytosol]. t_Glycerol-3-phosphate, no gene assigned.
- H+ [boundary] <-> H+ [cytosol]. t_H+, no gene assigned.
- indol [boundary] <-> indol [cytosol]. t_indol, no gene assigned.
- Nicotinamide ribonucleotide [boundary] <-> Nicotinamide ribonucleotide [cytosol]. t_Nicotinamide ribonucleotide, no gene assigned.
- PAN [boundary] <-> PAN [cytosol]. t_PAN, no gene assigned.
- Pyridoxal phosphate [boundary] <-> Pyridoxal phosphate [cytosol]. t_Pyridoxal phosphate, no gene assigned.
- Zn2+ [boundary] <-> Zn2+ [cytosol]. t_Zn2+, no gene assigned.
- 1,2-Diacyl-sn-glycerol dioctadecanoyl [boundary] <-> 1,2-Diacyl-sn-glycerol dioctadecanoyl [cytosol]. t_1,2-Diacyl-sn-glycerol dioctadecanoyl, no gene assigned.
- meso-2,6-Diaminopimelate [boundary] <-> meso-2,6-Diaminopimelate [cytosol]. t_meso-2,6-Diaminopimelate, no gene assigned.
- L-Serine [boundary] <-> L-Serine [cytosol]. t_L-Serine, no gene assigned.
- D-Fructose [boundary] <-> D-Fructose [cytosol]. t_D-Fructose, no gene assigned.
- D-Mannose [boundary] <-> D-Mannose [cytosol]. t_D-Mannose, no gene assigned.
- Oxalate [boundary] <-> Oxalate [cytosol]. t_Oxalate, no gene assigned.
- L-Rhamnose [boundary] <-> L-Rhamnose [cytosol]. t_L-Rhamnose, no gene assigned.
- beta D-Galactose [boundary] <-> beta D-Galactose [cytosol]. t_beta D-Galactose, no gene assigned.
- L-Fucose [boundary] <-> L-Fucose [cytosol]. t_L-Fucose, no gene assigned.
- Arabinan [boundary] <-> Arabinan [cytosol]. t_Arabinan, no gene assigned.
- Starch [boundary] <-> Starch [cytosol]. t_Starch, no gene assigned.
- octanoate [boundary] <-> octanoate [cytosol]. t_octanoate, no gene assigned.
- Melibiose [boundary] <-> Melibiose [cytosol]. t_Melibiose, no gene assigned.
- Amylose [boundary] <-> Amylose [cytosol]. t_Amylose, no gene assigned.
- Melitose [boundary] <-> Melitose [cytosol]. t_Raffinose_Melitose, no gene assigned.
- Isovaleric acid [boundary] <-> Isovaleric acid [cytosol]. t_Isovaleric_acid, no gene assigned.
- H2O2 [boundary] <-> H2O2 [cytosol]. t_H2O2, no gene assigned.
- NADH [cytosol] + 4 H+ [cytosol] + Ubiquinone-8 [cytosol] -> NAD [cytosol] + Ubiquinol-8 [cytosol] + 3 H+ [extracellularC]. NADH dehydrogenase (ubiquinone-8 & 3 protons) (periplasm) (EC 1.6.5.3), no gene assigned.
- QH2 [cytosol] -> Q [cytosol] + 2 H+ [extracellularC]. NADH:ubiquinone oxidoreductase (EC 1.6.5.3, 1.6.99.3), no gene assigned.
- NADH [cytosol] + 5 H+ [cytosol] + Ubiquinone-8 [cytosol] -> NAD [cytosol] + Ubiquinol-8 [cytosol] + 4 H+ [extracellularC]. NADH dehydrogenase (ubiquinone-8 & 4 protons) (EC 1.6.5.3), no gene assigned.
- NADH [cytosol] + 5 H+ [cytosol] + methylmenaquinone 7 [cytosol] -> NAD [cytosol] + methymenaquinol 7 [cytosol] + 4 H+ [extracellularC]. NADH dehydrogenase (methylmenaquinone-7 & 4 protons) (EC 1.6.5.3), no gene assigned.
- NADH [cytosol] + 4.5 H+ [cytosol] + Ubiquinone-8 [cytosol] -> NAD [cytosol] + Ubiquinol-8 [cytosol] + 3.5 H+ [extracellularC]. NADH dehydrogenase (ubiquinone-8 & 3.5 protons) (EC 1.6.5.3), no gene assigned.
- Sulfite [boundary] <-> Sulfite [cytosol]. t_Sulfite, no gene assigned.